# Histidine metabolism - Thermostichus vulcanus
KEGG pathway tvn00340
Organism: Thermostichus vulcanus (Prokaryotes > Bacteria > Cyanobacteriota > Thermostichus)
Derived from the reference map by orthology, which does not show that the pathway is active here.
Class: Metabolism > Amino acid metabolism

Histidine biosynthesis, PRPP => histidine (module M00026, partly present)
(1) 5-Phospho-alpha-D-ribose 1-diphosphate <=> 1-(5-Phospho-D-ribosyl)-ATP. 1-(5-Phospho-D-ribosyl)-ATP + Diphosphate <=> ATP + 5-Phospho-alpha-D-ribose 1-diphosphate (R01071, EC 2.4.2.17). Catalysed by ATP phosphoribosyltransferase: hisG (NIES2134_104630); ATP phosphoribosyltransferase regulatory subunit: NIES2134_104640.
(2) 1-(5-Phospho-D-ribosyl)-ATP => Phosphoribosyl-AMP. 1-(5-Phospho-D-ribosyl)-ATP + H2O <=> Phosphoribosyl-AMP + Diphosphate (R04035, EC 3.6.1.31). Catalysed by phosphoribosyl-AMP cyclohydrolase / phosphoribosyl-ATP pyrophosphohydrolase: hisIE (NIES2134_105130).
(3) Phosphoribosyl-AMP => 5-(5-Phospho-D-ribosylaminoformimino)-1-(5-phosphoribosyl)-imidazole-4-carboxamide. Phosphoribosyl-AMP + H2O <=> 5-(5-Phospho-D-ribosylaminoformimino)-1-(5-phosphoribosyl)-imidazole-4-carboxamide (R04037, EC 3.5.4.19). Catalysed by phosphoribosyl-AMP cyclohydrolase / phosphoribosyl-ATP pyrophosphohydrolase: hisIE.
(4) 5-(5-Phospho-D-ribosylaminoformimino)-1-(5-phosphoribosyl)-imidazole-4-carboxamide <=> N-(5'-Phospho-D-1'-ribulosylformimino)-5-amino-1-(5''-phospho-D-ribosyl)-4-imidazolecarboxamide (R04640, EC 5.3.1.16). Catalysed by phosphoribosylformimino-5-aminoimidazole carboxamide ribotide isomerase: hisA (NIES2134_104980).
(5) N-(5'-Phospho-D-1'-ribulosylformimino)-5-amino-1-(5''-phospho-D-ribosyl)-4-imidazolecarboxamide => D-erythro-1-(Imidazol-4-yl)glycerol 3-phosphate. N-(5'-Phospho-D-1'-ribulosylformimino)-5-amino-1-(5''-phospho-D-ribosyl)-4-imidazolecarboxamide + L-Glutamine <=> D-erythro-1-(Imidazol-4-yl)glycerol 3-phosphate + 1-(5'-Phosphoribosyl)-5-amino-4-imidazolecarboxamide + L-Glutamate (R04558, EC 4.3.2.10). Catalysed by imidazole glycerol-phosphate synthase subunit HisF: hisF (NIES2134_113210); imidazole glycerol-phosphate synthase subunit HisH: hisH (NIES2134_114510).
(6) D-erythro-1-(Imidazol-4-yl)glycerol 3-phosphate => 3-(Imidazol-4-yl)-2-oxopropyl phosphate. D-erythro-1-(Imidazol-4-yl)glycerol 3-phosphate <=> 3-(Imidazol-4-yl)-2-oxopropyl phosphate + H2O (R03457, EC 4.2.1.19). Catalysed by imidazoleglycerol-phosphate dehydratase: hisB (NIES2134_123990).
(7) 3-(Imidazol-4-yl)-2-oxopropyl phosphate <=> L-Histidinol phosphate. L-Histidinol phosphate + 2-Oxoglutarate <=> 3-(Imidazol-4-yl)-2-oxopropyl phosphate + L-Glutamate (R03243, EC 2.6.1.9). Catalysed by histidinol-phosphate aminotransferase: NIES2134_100940.
(8) L-Histidinol phosphate => L-Histidinol. Reaction R03013. No gene is listed for this step.
(9) L-Histidinol => L-Histidinal. L-Histidinol + NAD+ <=> L-Histidinal + NADH + H+ (R03012, EC 1.1.1.23). Catalysed by histidinol dehydrogenase: hisD (NIES2134_121780).
(10) L-Histidinal => L-Histidine. L-Histidinal + H2O + NAD+ <=> L-Histidine + NADH + H+ (R01163, EC 1.1.1.23). Catalysed by histidinol dehydrogenase: hisD.

Further reactions
  L-Histidine => Hercynine. L-Histidine + 3 S-Adenosyl-L-methionine + H+ <=> Hercynine + 3 S-Adenosyl-L-homocysteine (R01169, EC 2.1.1.44). Catalysed by L-histidine Nalpha-methyltransferase: NIES2134_106700.
